Glycolysis in Desulfosudis oleivorans Hxd3

Genome GCF_000018405.1 (Thermodesulfobacteriota); 11 of 18 orthologous groups present.

- Pgi, Glucose-6-phosphate isomerase (COG0166; EC 5.3.1.9): DOLE_RS09505 (WP_012175266.1, 546 aa)
- PfkA, 6-phosphofructokinase, ATP- or PPi-dependent (COG0205; EC 2.7.1.11;EC 2.7.1.90): DOLE_RS04430 (WP_041280810.1, 369 aa), DOLE_RS08700 (WP_012175114.1, 702 aa), DOLE_RS10850 (WP_012175527.1, 444 aa)
- RbsK, 6-phosphofructokinase, ribokinase family (COG0524; EC 2.7.1.11): DOLE_RS03345 (WP_012174078.1, 308 aa), DOLE_RS14695 (WP_012176268.1, 328 aa)
- Fba, Fructose bisphosphate aldolase, class II (COG0191; EC 4.1.2.13): DOLE_RS11740 (WP_012175700.1, 429 aa)
- FbaB, Fructose bisphosphate aldolase, class IA (COG1830; EC 4.1.2.13): DOLE_RS09745 (WP_012175313.1, 294 aa), DOLE_RS10015 (WP_012175368.1, 270 aa), DOLE_RS16395 (WP_012176600.1, 267 aa)
- TpiA, Triosephosphate isomerase (COG0149; EC 5.3.1.1): DOLE_RS02530 (WP_012173928.1, 251 aa)
- GapA, Glyceraldehyde-3-phosphate dehydrogenase (COG0057; EC 1.2.1.12): DOLE_RS01105 (WP_012173651.1, 417 aa), DOLE_RS02535 (WP_012173929.1, 334 aa), DOLE_RS11285 (WP_012175611.1, 336 aa)
- Pgk, 3-phosphoglycerate kinase (COG0126; EC 2.7.2.3): DOLE_RS03485 (WP_012174106.1, 396 aa)
- GpmI, Phosphoglycerate mutase, BPG-independent (COG0696; EC 5.4.2.12): DOLE_RS00465 (WP_012173522.1, 511 aa)
- Eno, Enolase (COG0148; EC 4.2.1.11): DOLE_RS01710 (WP_012173768.1, 426 aa)
- PykF, Pyruvate kinase (COG0469; EC 2.7.1.40): DOLE_RS10920 (WP_012175541.1, 478 aa)
Not found in this genome: Glk (COG0837), Hxk (COG5026), OxdD (COG2140), Pfk2 (COG4809), Fba1 (COG3588), GpmA (COG0588), ApgM (COG3635)
